Coenzyme F420 biosynthesis in Haloechinothrix aidingensis

Class: Cofactor biosynthesis. Proteins placed by automatic annotation (unreviewed entries).

Member: phosphoenolpyruvate guanylyltransferase (EC 2.7.7.105). Genes: cofC (H0B56_04995, A0A838A190)
  phosphoenolpyruvate + GTP + H(+) = enolpyruvoyl-2-diphospho-5'-guanosine + diphosphate [RHEA:30519]
